# Cell wall organisation > sporopollenin > exine wall formation > exine patterning factor (DEX1)

Organism: Aquilegia oxysepala
Source: MapMan bin assignment (PLAZA 5.0)

Genes assigned to this bin (1):
- Aqoxy1G00720

Identifier: 21.8.3.1
Parent bin: Cell wall organisation > sporopollenin > exine wall formation
